Rasgrp3
Organism: Mus musculus (translated from human by orthology)
Evidence: text mining, prediction, high-throughput screens or automatic expansion of pathway diagrams; not curated as such by hand
Identifier: A0A3Q4EC09

Text-mined or predicted regulation:
1. Transcription factors without a cited paper, each regulates transcription of Rasgrp3: Atf2, Bach2, Batf, Bmal1, Cebpg, Crem, Foxm1, Irf4, Junb, Mef2a, Meis1, Nfatc1, Nfic, Nfkb2, Rbpj, Rela, Runx3, Spib, Stat5a, Terf1, Znf318 [ReMap, DoRothEA confidence D]; Cebpa, Ctcf, E2f1, Foxa1, Gata2, Gata3, Mitf, Sox2, Stat1, Tal1 [PAZAR, DoRothEA confidence D]; Hdac2, Rad21, Rxra, Sp1 [ENCODE-distal]; Mef2c [ARACNe-GTEx, ReMap, DoRothEA confidence C]